Purine biosynthesis in Obesumbacterium proteus DSM 2777

Genome GCF_001586165.1 (Gammaproteobacteria); 16 of 20 orthologous groups present.

- PurF, Glutamine phosphoribosylpyrophosphate amidotransferase (COG0034; EC 2.4.2.14): DSM2777_RS18235 (WP_061554779.1, 505 aa)
  5-phospho-beta-D-ribosylamine + L-glutamate + diphosphate = 5-phospho-alpha-D-ribose 1-diphosphate + L-glutamine + H2O
- PurD, Phosphoribosylamine-glycine ligase (COG0151; EC 6.3.4.13): DSM2777_RS01670 (WP_043490386.1, 427 aa)
  5-phospho-beta-D-ribosylamine + glycine + ATP = N(1)-(5-phospho-beta-D-ribosyl)glycinamide + ADP + phosphate + H(+)
- PurN, Folate-dependent phosphoribosylglycinamide formyltransferase (COG0299; EC 2.1.2.2): DSM2777_RS19110 (WP_061554879.1, 212 aa)
  N(1)-(5-phospho-beta-D-ribosyl)glycinamide + (6R)-10-formyltetrahydrofolate = N(2)-formyl-N(1)-(5-phospho-beta-D-ribosyl)glycinamide + (6S)-5,6,7,8-tetrahydrofolate + H(+)
- PurT, Formate-dependent phosphoribosylglycinamide formyltransferase (COG0027; EC 2.1.2.-): DSM2777_RS15825 (WP_046457023.1, 392 aa)
- PurL1, Phosphoribosylformylglycinamidine (FGAM) synthase, synthetase domain (COG0046; EC 6.3.5.3): DSM2777_RS07950 (WP_061553617.1, 1304 aa)
  N(2)-formyl-N(1)-(5-phospho-beta-D-ribosyl)glycinamide + L-glutamine + ATP + H2O = 2-formamido-N(1)-(5-O-phospho-beta-D-ribosyl)acetamidine + L-glutamate + ADP + phosphate + H(+)
- PurL2, Phosphoribosylformylglycinamidine (FGAM) synthase, glutamine amidotransferase domain (COG0047; EC 6.3.5.3): DSM2777_RS07950 (WP_061553617.1, 1304 aa)
  N(2)-formyl-N(1)-(5-phospho-beta-D-ribosyl)glycinamide + L-glutamine + ATP + H2O = 2-formamido-N(1)-(5-O-phospho-beta-D-ribosyl)acetamidine + L-glutamate + ADP + phosphate + H(+)
- PurM, Phosphoribosylaminoimidazole (AIR) synthetase (COG0150; EC 6.3.3.1): DSM2777_RS19105 (WP_061554878.1, 346 aa)
  2-formamido-N(1)-(5-O-phospho-beta-D-ribosyl)acetamidine + ATP = 5-amino-1-(5-phospho-beta-D-ribosyl)imidazole + ADP + phosphate + H(+)
- PurK, Phosphoribosylaminoimidazole carboxylase (NCAIR synthetase) (COG0026; EC 6.3.4.18): DSM2777_RS20345 (WP_061555009.1, 356 aa)
  5-amino-1-(5-phospho-beta-D-ribosyl)imidazole + hydrogencarbonate + ATP = 5-carboxyamino-1-(5-phospho-D-ribosyl)imidazole + ADP + phosphate + 2 H(+)
- PurE, Phosphoribosylcarboxyaminoimidazole (NCAIR) mutase (COG0041; EC 5.4.99.18): DSM2777_RS20340 (WP_061555008.1, 174 aa)
  5-carboxyamino-1-(5-phospho-D-ribosyl)imidazole + H(+) = 5-amino-1-(5-phospho-D-ribosyl)imidazole-4-carboxylate
- PurC, Phosphoribosylaminoimidazole-succinocarboxamide (SAICAR) synthase (COG0152; EC 6.3.2.6): DSM2777_RS19025 (WP_061554871.1, 237 aa)
  5-amino-1-(5-phospho-D-ribosyl)imidazole-4-carboxylate + L-aspartate + ATP = (2S)-2-[5-amino-1-(5-phospho-beta-D-ribosyl)imidazole-4-carboxamido]succinate + ADP + phosphate + 2 H(+)
- PurB, Adenylosuccinate lyase (COG0015; EC 4.3.2.2): DSM2777_RS15075 (WP_061554423.1, 456 aa)
  (1) N(6)-(1,2-dicarboxyethyl)-AMP = fumarate + AMP. (2) (2S)-2-[5-amino-1-(5-phospho-beta-D-ribosyl)imidazole-4-carboxamido]succinate = 5-amino-1-(5-phospho-beta-D-ribosyl)imidazole-4-carboxamide + fumarate
- PurH, Phosphoribosylaminoimidazolecarboxamide formyltransferase (AICAR transformylase) (COG0138; EC 2.1.2.3): DSM2777_RS01665 (WP_061553014.1, 539 aa)
  (6R)-10-formyltetrahydrofolate + 5-amino-1-(5-phospho-beta-D-ribosyl)imidazole-4-carboxamide = 5-formamido-1-(5-phospho-D-ribosyl)imidazole-4-carboxamide + (6S)-5,6,7,8-tetrahydrofolate
- PurA, Adenylosuccinate synthase (COG0104; EC 6.3.4.4): DSM2777_RS23115 (WP_040046318.1, 432 aa)
  IMP + L-aspartate + GTP = N(6)-(1,2-dicarboxyethyl)-AMP + GDP + phosphate + 2 H(+)
- GuaB, IMP dehydrogenase/GMP reductase (COG0516; EC 1.1.1.205): DSM2777_RS20965 (WP_046458684.1, 488 aa)
  IMP + NAD(+) + H2O = XMP + NADH + H(+)
- GuaA1, GMP synthase, glutamine amidotransferase domain (COG0518; EC 6.3.5.2): DSM2777_RS20960 (WP_046458683.1, 525 aa), DSM2777_RS22615 (WP_046459367.1, 240 aa)
  XMP + L-glutamine + ATP + H2O = GMP + L-glutamate + AMP + diphosphate + 2 H(+)
- GuaA2, GMP synthase, PP-ATPase domain/subunit (COG0519; EC 6.3.5.2): DSM2777_RS20960 (WP_046458683.1, 525 aa)
  XMP + L-glutamine + ATP + H2O = GMP + L-glutamate + AMP + diphosphate + 2 H(+)
Not found in this genome: PurU (COG0788), PurS (COG1828), PurP (COG1759), PurO (COG3363)
